Clusters of the STRING functional association network
Organism: Encephalitozoon cuniculi GB-M1

Proteasome: PRS6B_ENCCU, RPT6, PUP1, PRE10, PRE5, RPN11, PRE3, RPT5, Q8SR59_ENCCU, Q8SR64_ENCCU, Q8SR88_ENCCU, Q8SR95_ENCCU, PRE1, RPT2, PRE7, Q8SRJ0_ENCCU, Q8SRM0_ENCCU, RPN3, PUP2, PRE9, PRE4, Q8SS61_ENCCU, RPN1, Q8SS82_ENCCU, RPN2, Q8SSI0_ENCCU, Q8STZ6_ENCCU, Q8SUH5_ENCCU, Q8SV20_ENCCU, Q8SVI6_ENCCU
Proteasome: PRS6B_ENCCU, RPT6, RPN11, RPT5, Q8SR64_ENCCU, RPT2, Q8SRM0_ENCCU, RPN3, Q8SS61_ENCCU, RPN1, Q8SS82_ENCCU, RPN2, Q8STZ6_ENCCU, Q8SUH5_ENCCU, Q8SV20_ENCCU, Q8SVI6_ENCCU
Proteasome accessory complex, and MPN domain: RPT6, RPN11, RPT5, Q8SR64_ENCCU, RPT2, Q8SRM0_ENCCU, Q8SS82_ENCCU, Q8STZ6_ENCCU, Q8SVI6_ENCCU
Proteasome subunit: PUP1, PRE10, PRE5, PRE3, Q8SR59_ENCCU, Q8SR88_ENCCU, Q8SR95_ENCCU, PRE1, Q8SRJ0_ENCCU, PUP2, PRE9, PRE4
Mixed, incl. Neddylation, and Processing and activation of SUMO: I7IV38_ENCCU, I7KFZ5_ENCCU, Q8SR07_ENCCU, Q8SR17_ENCCU, Q8SR36_ENCCU, Q8SRJ4_ENCCU, Q8SRK5_ENCCU, Q8SRQ4_ENCCU, Q8SS54_ENCCU, Q8SS94_ENCCU, Q8SSJ1_ENCCU, Y1A1_ENCCU, Q8SSK8_ENCCU, Q8STL4_ENCCU, Q8STS6_ENCCU, Q8STY2_ENCCU, Q8SUS5_ENCCU, Y733_ENCCU, Q8SVK1_ENCCU, Q8SVK9_ENCCU, Q8SW66_ENCCU, Q8SW98_ENCCU, UBIQ_ENCCU, Q8SWJ6_ENCCU
Neddylation, and Processing and activation of SUMO: I7IV38_ENCCU, I7KFZ5_ENCCU, Q8SR07_ENCCU, Q8SRJ4_ENCCU, Q8SRK5_ENCCU, Q8SRQ4_ENCCU, Q8SS54_ENCCU, Q8SS94_ENCCU, Q8SSJ1_ENCCU, Y1A1_ENCCU, Q8SSK8_ENCCU, Q8STL4_ENCCU, Q8STS6_ENCCU, Q8SUS5_ENCCU, Q8SVK1_ENCCU, Q8SW66_ENCCU, Q8SW98_ENCCU, UBIQ_ENCCU, Q8SWJ6_ENCCU
Neddylation, and Synthesis of active ubiquitin: roles of E1 and E2 enzymes: I7KFZ5_ENCCU, Q8SR07_ENCCU, Q8SRJ4_ENCCU, Q8SS54_ENCCU, Q8SS94_ENCCU, Q8SSJ1_ENCCU, Y1A1_ENCCU, Q8STS6_ENCCU, Q8SW66_ENCCU, UBIQ_ENCCU, Q8SWJ6_ENCCU
Mixed, incl. F-box domain, and Cullin family: Q8SRJ4_ENCCU, Q8SSJ1_ENCCU, Y1A1_ENCCU, Q8SW66_ENCCU, Q8SWJ6_ENCCU
Processing and activation of SUMO: Q8SRK5_ENCCU, Q8SSK8_ENCCU, Q8SUS5_ENCCU, Q8SVK1_ENCCU, Q8SW98_ENCCU
Hedgehog ligand biogenesis, and Protein processing in endoplasmic reticulum: Q8SQK6_ENCCU, Q8SQR4_ENCCU, Q8SQV9_ENCCU, Q8SQW9_ENCCU, Q8SR25_ENCCU, Q8SRJ9_ENCCU, Q8SRV6_ENCCU, Q8SS23_ENCCU, CDC48, Q8SU36_ENCCU, Q8SU44_ENCCU, Q8SU70_ENCCU, Q8SVB0_ENCCU, Q8SVD0_ENCCU, Q8SWB7_ENCCU, Q8SWL8_ENCCU
Protein processing in endoplasmic reticulum, and Ubiquitin ligase complex: Q8SQK6_ENCCU, Q8SQR4_ENCCU, Q8SQW9_ENCCU, Q8SR25_ENCCU, Q8SRJ9_ENCCU, Q8SS23_ENCCU, CDC48, Q8SVB0_ENCCU, Q8SWB7_ENCCU, Q8SWL8_ENCCU
KEAP1-NFE2L2 pathway, and Ubiquitin ligase complex: Q8SQK6_ENCCU, Q8SR25_ENCCU, Q8SRJ9_ENCCU, Q8SS23_ENCCU, CDC48
Mixed, incl. Gamma-tubulin complex, and Nuclear inner membrane: Q8SQT0_ENCCU, TUB4, Q8SS89_ENCCU, Q8SU99_ENCCU, Y8K7_ENCCU, Q8SUP9_ENCCU, Q8SVK3_ENCCU
Carbon metabolism, and Amino sugar and nucleotide sugar metabolism: Q8SQM8_ENCCU, PYK1, UAP1, Q8SQX7_ENCCU, Q8SQZ1_ENCCU, Q8SR33_ENCCU, GPDH_ENCCU, Q8SR48_ENCCU, Q8SR79_ENCCU, ZWF1, Q8SRG4_ENCCU, GFA1, Q8SRJ8_ENCCU, AQP, RPE1, Q8SRU5_ENCCU, Q8SRX1_ENCCU, G6PI_ENCCU, Q8SRZ8_ENCCU, Q8SRZ9_ENCCU, Q8SS04_ENCCU, Q8SS26_ENCCU, Q8SS32_ENCCU, Q8SSA3_ENCCU, UGP1, GLO2_ENCCU, CHS1, ALDR_ENCCU, PCM1, ALF_ENCCU, Q8SU08_ENCCU, Q8SU17_ENCCU, Q8SUA4_ENCCU, Q8SUB9_ENCCU, Q8SVF0_ENCCU, SEC53, NTE1, Q8SVQ0_ENCCU, Q8SVU3_ENCCU, Q8SVU7_ENCCU, Q8SW65_ENCCU, Q8SWI0_ENCCU
Carbon metabolism, and Oxidoreductase complex: Q8SQM8_ENCCU, PYK1, Q8SQZ1_ENCCU, Q8SR33_ENCCU, GPDH_ENCCU, Q8SR79_ENCCU, ZWF1, Q8SRJ8_ENCCU, AQP, RPE1, Q8SRX1_ENCCU, G6PI_ENCCU, Q8SRZ8_ENCCU, Q8SRZ9_ENCCU, Q8SS04_ENCCU, Q8SS26_ENCCU, Q8SSA3_ENCCU, ALF_ENCCU, Q8SUA4_ENCCU, Q8SUB9_ENCCU, Q8SVF0_ENCCU, NTE1, Q8SVQ0_ENCCU, Q8SVU7_ENCCU, Q8SWI0_ENCCU
Carbon metabolism: Q8SQM8_ENCCU, PYK1, Q8SQZ1_ENCCU, Q8SR33_ENCCU, Q8SR79_ENCCU, ZWF1, Q8SRJ8_ENCCU, RPE1, Q8SRX1_ENCCU, G6PI_ENCCU, Q8SRZ8_ENCCU, Q8SRZ9_ENCCU, Q8SS26_ENCCU, Q8SSA3_ENCCU, ALF_ENCCU, Q8SUA4_ENCCU, Q8SUB9_ENCCU, Q8SVF0_ENCCU, Q8SVQ0_ENCCU, Q8SVU7_ENCCU
Generation of precursor metabolites and energy: PYK1, Q8SQZ1_ENCCU, Q8SR79_ENCCU, ZWF1, Q8SRJ8_ENCCU, RPE1, Q8SRX1_ENCCU, G6PI_ENCCU, Q8SRZ8_ENCCU, Q8SSA3_ENCCU, ALF_ENCCU, Q8SUA4_ENCCU, Q8SVF0_ENCCU, Q8SVU7_ENCCU
Gluconeogenesis: PYK1, Q8SQZ1_ENCCU, Q8SRJ8_ENCCU, Q8SRZ8_ENCCU, Q8SUA4_ENCCU
Pentose phosphate pathway: Q8SR79_ENCCU, ZWF1, RPE1, Q8SRX1_ENCCU, Q8SVF0_ENCCU, Q8SVU7_ENCCU
Oxidoreductase complex, and Lipid catabolic process: GPDH_ENCCU, AQP, Q8SS04_ENCCU, NTE1, Q8SWI0_ENCCU
Nucleotide-sugar metabolic process, and Galactose metabolism: UAP1, Q8SQX7_ENCCU, Q8SR48_ENCCU, Q8SRG4_ENCCU, GFA1, Q8SRU5_ENCCU, UGP1, PCM1, Q8SU17_ENCCU, SEC53, Q8SW65_ENCCU
Amino sugar biosynthetic process: UAP1, Q8SRG4_ENCCU, GFA1, PCM1, Q8SU17_ENCCU
Interconversion of nucleotide di- and triphosphates, and One-carbon metabolism: DHFR-1, TS-1, SHMT-1, TK, PYRG_ENCCU, Q8SQJ5_ENCCU, Q8SQL7_ENCCU, RIR1_ENCCU, TS-3, NDK1, RIR2_ENCCU, DUT1, Q8SS02_ENCCU, Q8SS22_ENCCU, KCY_ENCCU, Q8SSJ6_ENCCU, Q8STR7_ENCCU, Q8SUE1_ENCCU, Q8SUE6_ENCCU, KAD_ENCCU
Mixed, incl. Cytoskeleton, and Protein of unknown function DUF3654: Q8SQJ4_ENCCU, Q8SR52_ENCCU, Q8SRB7_ENCCU, Q8SRF8_ENCCU, TUB1, Q8SRZ5_ENCCU, Q8SS30_ENCCU, Y4A0_ENCCU, Q8SS66_ENCCU, Q8SS75_ENCCU, Q8SS88_ENCCU, TUB2, Q8SSA7_ENCCU, Q8SSH9_ENCCU, Q8SSJ0_ENCCU, Q8SSM7_ENCCU, Y111_ENCCU, Y108_ENCCU, Q8STQ3_ENCCU, Q8STS4_ENCCU, Q8STU3_ENCCU, Q8STW7_ENCCU, Q8STY7_ENCCU, Q8SU05_ENCCU, Q8SU07_ENCCU, Q8SUA0_ENCCU, Q8SUH1_ENCCU, Q8SUN0_ENCCU, Z856_ENCCU, Q8SUV8_ENCCU, Q8SV40_ENCCU, Y707_ENCCU, Y6G8_ENCCU, Y6G7_ENCCU, Y6G2_ENCCU, Q8SVA8_ENCCU, Y667_ENCCU, Y608_ENCCU, Q8SVG0_ENCCU, Y4G7_ENCCU, Y4E9_ENCCU, Q8SVZ2_ENCCU, Q8SW03_ENCCU, KIN1, Z394_ENCCU, Z379_ENCCU, Q8SWE0_ENCCU, Y205_ENCCU, Q8SWN0_ENCCU, ACT_ENCCU, Q8SWP2_ENCCU, SWP1
Interconversion of nucleotide di- and triphosphates: PYRG_ENCCU, Q8SQL7_ENCCU, RIR1_ENCCU, NDK1, RIR2_ENCCU, Q8SS02_ENCCU, KCY_ENCCU, Q8SSJ6_ENCCU, Q8SUE1_ENCCU, Q8SUE6_ENCCU, KAD_ENCCU
Purine metabolism: RIR1_ENCCU, NDK1, RIR2_ENCCU, Q8SSJ6_ENCCU, KAD_ENCCU
One carbon pool by folate, and 2-deoxyribonucleotide metabolic process: DHFR-1, TS-1, SHMT-1, TK, TS-3, DUT1, Q8SS22_ENCCU
Mixed, incl. Protein folding, and Thioredoxin-like superfamily: HSP70, AMP11_ENCCU, Q8SQL1_ENCCU, CCT2, SSE1, Q8SQU0_ENCCU, Q8SQV7_ENCCU, AMPL_ENCCU, Q8SR31_ENCCU, CCT7, CCT3, AMP12_ENCCU, MAS5, Q8SRN5_ENCCU, CCT5, Q8SRR6_ENCCU, Q8SRU4_ENCCU, Q8SRV2_ENCCU, CCT8, Q8SS55_ENCCU, TDX_ENCCU, HSP7B_ENCCU, TCP1, HSP90, Q8SSF2_ENCCU, Q8SSF5_ENCCU, CCT4, GPX_ENCCU, DnaJ, Q8SSM5_ENCCU, Q8STQ4_ENCCU, GLRX_ENCCU, Q8SUX3_ENCCU, Q8SV16_ENCCU, Q8SV79_ENCCU, Q8SVI0_ENCCU, Q8SVY0_ENCCU, Q8SVY4_ENCCU, Q8SWD1_ENCCU, Q8SWF7_ENCCU, HSP7A_ENCCU, Q8SWK5_ENCCU, Q8SWM0_ENCCU
Protein folding, and Thioredoxin-like superfamily: HSP70, Q8SQL1_ENCCU, CCT2, SSE1, Q8SQU0_ENCCU, Q8SQV7_ENCCU, Q8SR31_ENCCU, CCT7, CCT3, MAS5, Q8SRN5_ENCCU, CCT5, Q8SRR6_ENCCU, CCT8, TDX_ENCCU, HSP7B_ENCCU, TCP1, HSP90, Q8SSF2_ENCCU, Q8SSF5_ENCCU, CCT4, GPX_ENCCU, DnaJ, Q8SSM5_ENCCU, Q8STQ4_ENCCU, GLRX_ENCCU, Q8SUX3_ENCCU, Q8SV16_ENCCU, Q8SV79_ENCCU, Q8SVI0_ENCCU, Q8SVY0_ENCCU, Q8SVY4_ENCCU, Q8SWF7_ENCCU, HSP7A_ENCCU, Q8SWK5_ENCCU, Q8SWM0_ENCCU
Protein folding, and DnaJ domain: HSP70, CCT2, SSE1, Q8SQU0_ENCCU, Q8SR31_ENCCU, CCT7, CCT3, MAS5, CCT5, Q8SRR6_ENCCU, CCT8, HSP7B_ENCCU, TCP1, HSP90, CCT4, DnaJ, Q8SSM5_ENCCU, Q8STQ4_ENCCU, Q8SUX3_ENCCU, Q8SV16_ENCCU, Q8SV79_ENCCU, Q8SVI0_ENCCU, Q8SVY4_ENCCU, Q8SWF7_ENCCU, HSP7A_ENCCU
Protein folding chaperone, and DnaJ molecular chaperone homology domain: HSP70, CCT2, SSE1, Q8SQU0_ENCCU, Q8SR31_ENCCU, CCT7, CCT3, MAS5, CCT5, Q8SRR6_ENCCU, CCT8, HSP7B_ENCCU, TCP1, CCT4, DnaJ, Q8SSM5_ENCCU, Q8SV79_ENCCU, Q8SVY4_ENCCU, Q8SWF7_ENCCU, HSP7A_ENCCU
Heat shock protein 70 family, and DnaJ molecular chaperone homology domain: HSP70, SSE1, Q8SQU0_ENCCU, MAS5, HSP7B_ENCCU, DnaJ, Q8SSM5_ENCCU, Q8SV79_ENCCU, Q8SWF7_ENCCU, HSP7A_ENCCU
Mixed, incl. Cytoskeleton, and RHO GTPase cycle: Q8SQJ4_ENCCU, Q8SR52_ENCCU, Q8SRB7_ENCCU, Q8SRF8_ENCCU, TUB1, Q8SRZ5_ENCCU, Q8SS30_ENCCU, Y4A0_ENCCU, Q8SS66_ENCCU, Q8SS75_ENCCU, Q8SS88_ENCCU, TUB2, Q8SSA7_ENCCU, Q8SSH9_ENCCU, Q8SSJ0_ENCCU, Q8SSM7_ENCCU, Y108_ENCCU, Q8STQ3_ENCCU, Q8STS4_ENCCU, Q8STU3_ENCCU, Q8STW7_ENCCU, Q8STY7_ENCCU, Q8SU05_ENCCU, Q8SU07_ENCCU, Q8SUA0_ENCCU, Q8SUH1_ENCCU, Q8SUN0_ENCCU, Z856_ENCCU, Q8SUV8_ENCCU, Q8SV40_ENCCU, Y6G7_ENCCU, Q8SVA8_ENCCU, Y667_ENCCU, Y608_ENCCU, Q8SVG0_ENCCU, Y4G7_ENCCU, Y4E9_ENCCU, Q8SVZ2_ENCCU, Q8SW03_ENCCU, KIN1, Z394_ENCCU, Z379_ENCCU, Q8SWE0_ENCCU, Q8SWN0_ENCCU, ACT_ENCCU, Q8SWP2_ENCCU, SWP1
Heat shock protein 70 family, and Hsp70 protein binding: HSP70, SSE1, Q8SQU0_ENCCU, MAS5, HSP7A_ENCCU
TCP-1/cpn60 chaperonin family: CCT2, CCT7, CCT3, CCT5, Q8SRR6_ENCCU, CCT8, TCP1, CCT4
Mixed, incl. Cytoskeleton, and RHO GTPase cycle: Q8SQJ4_ENCCU, Q8SR52_ENCCU, Q8SRF8_ENCCU, TUB1, Q8SRZ5_ENCCU, Q8SS30_ENCCU, Y4A0_ENCCU, Q8SS66_ENCCU, Q8SS75_ENCCU, Q8SS88_ENCCU, TUB2, Q8SSA7_ENCCU, Q8SSH9_ENCCU, Q8SSJ0_ENCCU, Q8SSM7_ENCCU, Y108_ENCCU, Q8STQ3_ENCCU, Q8STS4_ENCCU, Q8STU3_ENCCU, Q8STW7_ENCCU, Q8STY7_ENCCU, Q8SU05_ENCCU, Q8SU07_ENCCU, Q8SUA0_ENCCU, Z856_ENCCU, Q8SUV8_ENCCU, Q8SV40_ENCCU, Y6G7_ENCCU, Q8SVA8_ENCCU, Q8SVG0_ENCCU, Y4E9_ENCCU, Q8SVZ2_ENCCU, Q8SW03_ENCCU, KIN1, Z394_ENCCU, Z379_ENCCU, Q8SWE0_ENCCU, Q8SWN0_ENCCU, ACT_ENCCU, Q8SWP2_ENCCU, SWP1
Mixed, incl. Chaperone binding, and START-like domain superfamily: HSP90, Q8STQ4_ENCCU, Q8SUX3_ENCCU, Q8SV16_ENCCU, Q8SVI0_ENCCU
Thioredoxin-like superfamily, and Oxidoreductase activity, acting on a sulfur group of donors: Q8SQL1_ENCCU, Q8SQV7_ENCCU, Q8SRN5_ENCCU, TDX_ENCCU, Q8SSF2_ENCCU, Q8SSF5_ENCCU, GPX_ENCCU, GLRX_ENCCU, Q8SVY0_ENCCU, Q8SWK5_ENCCU, Q8SWM0_ENCCU
Response to oxidative stress, and Disease: Q8SQV7_ENCCU, TDX_ENCCU, Q8SSF2_ENCCU, GPX_ENCCU, Q8SWK5_ENCCU
Mixed, incl. Cytoskeleton, and RHO GTPase cycle: Q8SQJ4_ENCCU, Q8SR52_ENCCU, Q8SRF8_ENCCU, TUB1, Q8SRZ5_ENCCU, Q8SS30_ENCCU, Y4A0_ENCCU, Q8SS75_ENCCU, Q8SS88_ENCCU, TUB2, Q8SSA7_ENCCU, Q8SSH9_ENCCU, Q8SSJ0_ENCCU, Q8SSM7_ENCCU, Q8STQ3_ENCCU, Q8STS4_ENCCU, Q8STU3_ENCCU, Q8STW7_ENCCU, Q8STY7_ENCCU, Q8SU05_ENCCU, Q8SU07_ENCCU, Q8SUA0_ENCCU, Z856_ENCCU, Q8SUV8_ENCCU, Q8SVA8_ENCCU, Q8SVG0_ENCCU, Y4E9_ENCCU, Q8SVZ2_ENCCU, Q8SW03_ENCCU, KIN1, Z394_ENCCU, Z379_ENCCU, Q8SWN0_ENCCU, ACT_ENCCU, Q8SWP2_ENCCU, SWP1
